Human papillomavirus infection - Bos javanicus (banteng)
KEGG pathway bjv05165
Organism: Bos javanicus (banteng) (Eukaryotes > Animals > Mammals > Artiodactyla)
The steps and any description are KEGG's general ones. This genome's genes are matched to them by orthology.
Only part of this genome's gene assignments is listed here.
Class: Human Diseases > Infectious disease: viral

[Interactions and regulation (reference wiring, genes placed by orthology)]
  WNT1 group (WNT1, WNT2B, WNT2, WNT4, WNT5A, WNT5B, WNT6, WNT10A, WNT10B, WNT11, WNT16) activates FZD7 group (FZD7, FZD1, FZD2, FZD3, FZD4, FZD5, FZD8, FZD6, FZD10, FZD9).
  FZD7 group activates DVL1/DVL2/DVL3.
  DVL1/DVL2/DVL3 inhibits GSK3B.
  The complex of GSK3B + AXIN1/AXIN2 + APC2/APC inhibits CTNNB1.
  CTNNB1 binds TERT.
  TERT binds TCF7.
  The complex of PARD6A/PARD6G/PARD6B + PRKCI + CDC42 + PARD3 binds the complex of MAGI1 + PTEN.
  TLR3 activates TICAM1.
  TICAM1 activates TRAF3.
  TRAF3 activates TBK1.
  TBK1 activates IRF3.
  CREBBP/EP300 activates TP53.
  TADA3 activates TP53.
  VWF group (VWF, THBS1, FN1, COL1A1, COL1A2, COL2A1, COL4A4, COL4A3, COL4A6, COL4A5, COL4A2, COL4A1, COL6A3, COL6A1, COL6A2, COL6A6, COL6A5, COL9A2, COL9A1, COL9A3, LAMA1, LAMA2, LAMA3, LAMA5, LAMA4, LAMB1, LAMB3, LAMC1, LAMC2, LAMC3, CHAD, RELN, SPP1, VTN, TNN, TNR, TNXB, TNC, IBSP, 133235722 [LAMB2]) activates the complex of ITGA1 group (ITGA1, ITGA2, ITGA2B, ITGA3, ITGA4, ITGA5, ITGA6, ITGA7, ITGA8, ITGA9, ITGA10, ITGA11, ITGAV) + ITGB1 group (ITGB1, ITGB3, ITGB4, ITGB5, ITGB6, ITGB7, ITGB8) + PTK2.
  TNF activates TNFRSF1A.
  FASLG activates FAS.
  FAS activates FADD.
  FADD activates CASP8.
  CASP8 activates CASP3.
  TRADD activates FADD.
  PTK2 activates PXN.
  PTEN inhibits Phosphatidylinositol-3,4,5-trisphosphate.
  Phosphatidylinositol-3,4,5-trisphosphate activates AKT3/AKT2/AKT1.
  AKT3/AKT2/AKT1 inhibits the complex of TSC1 + TSC2 and FOXO1.
  AKT3/AKT2/AKT1 inhibits BAD and GSK3B by phosphorylation.
  AKT3/AKT2/AKT1 activates IKBKG/CHUK/IKBKB and MDM2 by phosphorylation.
  The complex of TSC1 + TSC2 inhibits RHEB.
  RHEB activates MTOR.
  MTOR activates RPS6KB1/RPS6KB2 by phosphorylation.
  MTOR inhibits EIF4EBP1 by phosphorylation.
  IKBKG/CHUK/IKBKB indirectly activates NFKB1/RELA.
  GSK3B inhibits CCND1 by phosphorylation.
  FOXO1 induces expression of CDKN1B.
  CDKN1B inhibits the complex of CDK4/CDK6 + CCND1/CCND2/133227577 [CCND2] and the complex of CDK2 + CCNE1/CCNE2.
  The complex of CDK4/CDK6 + CCND1/CCND2/133227577 [CCND2] activates RB1/RBL1.
  RB1/RBL1 dissociates from E2F1.
  E2F1 induces expression of CCNA2/CCNA1 and CCNE1/CCNE2.
  The complex of CDK2 + CCNE1/CCNE2 activates RB1/RBL1.
  MDM2 inhibits TP53.
  PPP2CB group (PPP2CB, PPP2CA, PPP2R1A, PPP2R1B, PPP2R2C, PPP2R2B, PPP2R2A, PPP2R3C, PPP2R3B, PPP2R3A, PPP2R5A, PPP2R5C, PPP2R5D, PPP2R5B, PPP2R5E, 133230626 [PPP2C], 133241970 [PPP2R1], 133241971 [PPP2R1]) inhibits AKT3/AKT2/AKT1.
  TP53 induces expression of CDKN1B.
  PDGFRB activates PIK3CD group (PIK3CD, PIK3CA, PIK3CB, PIK3R1, PIK3R3, PIK3R2) and GRB2.
  PIK3CD group activates Phosphatidylinositol-3,4,5-trisphosphate.
  GRB2 activates SOS2/SOS1.
  SOS2/SOS1 activates KRAS/NRAS.
  KRAS/NRAS activates RAF1.
  RAF1 activates MAP2K1/MAP2K2 by phosphorylation.
  MAP2K1/MAP2K2 activates MAPK1/MAPK3 by phosphorylation.
  EGF activates EGFR.
  EGFR activates GRB2.
  EGFR induces expression of PTGS2.
  EGFR indirectly activates PIK3CD group.
  PTGS2 activates Prostaglandin E2.
  ATP6V1B2 group (ATP6V1B2, ATP6V1B1, ATP6V1C2, ATP6V1C1, ATP6V1D, ATP6V1E1, ATP6V1E2, ATP6V1F, ATP6V1G2, ATP6V1G1, ATP6V1H, ATP6V0A2, ATP6V0A1, TCIRG1, ATP6V0A4, ATP6V0D1, ATP6V0D2, ATP6V0E1, ATP6V0E2, ATP6V0B, 133259226 [ATPeV1H]) inhibits EGFR.
  NFX1 represses expression of TERT.
  Prostaglandin E2 activates PTGER4.
  PTGER4 activates GNAS/133259478 [GNAS].
  GNAS/133259478 [GNAS] indirectly activates 3',5'-Cyclic AMP.
  3',5'-Cyclic AMP activates PRKACB/PRKACA.
  PRKACB/PRKACA activates CREB1 group (CREB1, CREB3L1, CREB3L4, CREB3L2, CREB3L3, CREB3, CREB5).
  PRKACB/PRKACA inhibits BAX by phosphorylation.
  CREB1 group induces expression of PTGER4.
  133252533 [IFNA]/133253385 [IFNA] activates IFNAR2.
  IFNAR2 activates STAT2.
  IFNAR2 binds JAK1 and TYK2.
  STAT2 binds STAT1.
  STAT1 binds STAT2.
  The complex of STAT1 + STAT2 induces expression of MX2/MX1.
  JAG1 activates NOTCH1/NOTCH2/NOTCH4.
  RFNG/LFNG/MFNG inhibits NOTCH1/NOTCH2/NOTCH4.
  The complex of NFX1 + PSEN1 indirectly induces expression of NOTCH1/NOTCH2/NOTCH4.
  The complex of NOTCH1/NOTCH2/NOTCH4 + RBPJ/RBPJL induces expression of HES1 group (HES1, HES2, HES7, HES6) and HEYL/HEY2/HEY1.

[Genes]
  WNT2B (133244096): wingless-type MMTV integration site family, member 2 [K00182]
  WNT2 (133246085): wingless-type MMTV integration site family, member 2 [K00182]
  WNT4 (133233807): wingless-type MMTV integration site family, member 4 [K00408]
  WNT5A (133235297): wingless-type MMTV integration site family, member 5 [K00444]
  WNT5B (133248330): wingless-type MMTV integration site family, member 5 [K00444]
  WNT6 (133229041): wingless-type MMTV integration site family, member 6 [K00445]
  PKM (133255727): pyruvate kinase [K00873; EC 2.7.1.40]
  PIK3CD (133227815): phosphatidylinositol-4,5-bisphosphate 3-kinase catalytic subunit alpha/beta/delta [K00922; EC 2.7.1.153]
  PIK3CA (133246704): phosphatidylinositol-4,5-bisphosphate 3-kinase catalytic subunit alpha/beta/delta [K00922; EC 2.7.1.153]
  PIK3CB (133249688): phosphatidylinositol-4,5-bisphosphate 3-kinase catalytic subunit alpha/beta/delta [K00922; EC 2.7.1.153]
  PTEN (133239127): phosphatidylinositol-3,4,5-trisphosphate 3-phosphatase and dual-specificity protein phosphatase PTEN [K01110; EC 3.1.3.16, 3.1.3.48, 3.1.3.67]
  WNT10A (133229034): wingless-type MMTV integration site family, member 10 [K01357]
  WNT10B (133247447): wingless-type MMTV integration site family, member 10 [K01357]
  WNT11 (133226876): wingless-type MMTV integration site family, member 11 [K01384]
  WNT16 (133246348): wingless-type MMTV integration site family, member 16 [K01558]
  APC2 (133251203): adenomatosis polyposis coli protein [K02085]
  APC (133255512): adenomatosis polyposis coli protein [K02085]
  CDK4 (133247652): cyclin-dependent kinase 4 [K02089; EC 2.7.11.22]
  CDK6 (133245824): cyclin-dependent kinase 6 [K02091; EC 2.7.11.22]
  CTNNB1 (133235098): catenin beta 1 [K02105]
  133259226: V-type H+-transporting ATPase subunit H [K02144]
  ATP6V1H (133260421): V-type H+-transporting ATPase subunit H [K02144]
  ATP6V0D1 (133230321): V-type H+-transporting ATPase subunit d [K02146]
  ATP6V0D2 (133260759): V-type H+-transporting ATPase subunit d [K02146]
  ATP6V1B2 (133252854): V-type H+-transporting ATPase subunit B [K02147]
  ATP6V1B1 (133256845): V-type H+-transporting ATPase subunit B [K02147]
  ATP6V1C2 (133257447): V-type H+-transporting ATPase subunit C [K02148]
  ATP6V1C1 (133260650): V-type H+-transporting ATPase subunit C [K02148]
  ATP6V1D (133254855): V-type H+-transporting ATPase subunit D [K02149]
  ATP6V1E1 (133248348): V-type H+-transporting ATPase subunit E [K02150]
  ATP6V1E2 (133256967): V-type H+-transporting ATPase subunit E [K02150]
  ATP6V1F (133246398): V-type H+-transporting ATPase subunit F [K02151]
  ATP6V1G2 (133236912): V-type H+-transporting ATPase subunit G [K02152]
  ATP6V1G1 (133253202): V-type H+-transporting ATPase subunit G [K02152]
  ATP6V0E1 (133233430): V-type H+-transporting ATPase subunit e [K02153]
  ATP6V0E2 (133246627): V-type H+-transporting ATPase subunit e [K02153]
  ATP6V0A2 (133228755): V-type H+-transporting ATPase subunit a [K02154]
  ATP6V0A1 (133232455): V-type H+-transporting ATPase subunit a [K02154]
  TCIRG1 (133241553): V-type H+-transporting ATPase subunit a [K02154]
  ATP6V0A4 (133246475): V-type H+-transporting ATPase subunit a [K02154]
  AXIN1 (133238017): axin 1 [K02157]
  BAD (133241390): Bcl-2-antagonist of cell death [K02158]
  BAX (133230911): apoptosis regulator BAX [K02159]
  CASP3 (133239873): caspase 3 [K02187; EC 3.4.22.56]
  CDK2 (133247727): cyclin-dependent kinase 2 [K02206; EC 2.7.11.22]
  FZD2 (133232550): frizzled 2 [K02235]
  FZD3 (133252443): frizzled 3 [K02329]
  DVL1 (133227937): segment polarity protein dishevelled [K02353]
  DVL2 (133232041): segment polarity protein dishevelled [K02353]
  DVL3 (133246167): segment polarity protein dishevelled [K02353]
  FZD4 (133241028): frizzled 4 [K02354]
  FADD (133241586): FAS-associated death domain protein [K02373]
  FZD5 (133227871): frizzled 5/8 [K02375]
  FZD8 (133259069): frizzled 5/8 [K02375]
  FZD6 (133260647): frizzled 6 [K02376]
  FZD7 (133227272): frizzled 1/7 [K02432]
  FZD1 (133245807): frizzled 1/7 [K02432]
  NFKB1 (133249306): nuclear factor NF-kappa-B p105 subunit [K02580]
  NOTCH1 (133257729): Notch 1 [K02599]
  TCF7 (133251270): transcription factor 7 [K02620]
  PIK3R1 (133233505): phosphoinositide-3-kinase regulatory subunit alpha/beta/delta [K02649]
  PIK3R3 (133244661): phosphoinositide-3-kinase regulatory subunit alpha/beta/delta [K02649]
  PIK3R2 (133250392): phosphoinositide-3-kinase regulatory subunit alpha/beta/delta [K02649]
  FZD10 (133228732): frizzled 9/10 [K02842]
  FZD9 (133238615): frizzled 9/10 [K02842]
  GSK3B (133237455): glycogen synthase kinase 3 beta [K03083; EC 2.7.11.26]
  SOS2 (133255258): son of sevenless [K03099]
  SOS1 (133256909): son of sevenless [K03099]
  TBPL1 (133254046): transcription initiation factor TFIID TATA-box-binding protein [K03120]
  TBP (133254336): transcription initiation factor TFIID TATA-box-binding protein [K03120]
  TBPL2 (133255239): transcription initiation factor TFIID TATA-box-binding protein [K03120]
  133256533: transcription initiation factor TFIID TATA-box-binding protein [K03120]
  TNF (133236889): tumor necrosis factor superfamily, member 2 [K03156]
  TNFRSF1A (133248262): tumor necrosis factor receptor superfamily member 1A [K03158]
  TRADD (133230304): tumor necrosis factor receptor type 1-associated DEATH domain protein [K03171]
  TRAF3 (133234618): TNF receptor-associated factor 3 [K03174]
  WNT1 (133247450): wingless-type MMTV integration site family, member 1 [K03209]
  PPP2R1A (133229678): serine/threonine-protein phosphatase 2A regulatory subunit A [K03456]
  133241970: serine/threonine-protein phosphatase 2A regulatory subunit A [K03456]
  133241971: serine/threonine-protein phosphatase 2A regulatory subunit A [K03456]
  PPP2R1B (133261717): serine/threonine-protein phosphatase 2A regulatory subunit A [K03456]
  ATP6V0B (133244691): V-type H+-transporting ATPase 21kDa proteolipid subunit [K03661]
  VWF (133248269): von Willebrand factor [K03900]
  PARD3 (133259013): partitioning defective protein 3 [K04237]
  PTGER4 (133233646): prostaglandin E receptor 4 [K04261]
  PRKACB (133244383): protein kinase A [K04345; EC 2.7.11.11]
  PRKACA (133250541): protein kinase A [K04345; EC 2.7.11.11]
  PPP2R2C (133249825): serine/threonine-protein phosphatase 2A regulatory subunit B [K04354]
  PPP2R2B (133251433): serine/threonine-protein phosphatase 2A regulatory subunit B [K04354]
  PPP2R2A (133252896): serine/threonine-protein phosphatase 2A regulatory subunit B [K04354]
  EGF (133249260): epidermal growth factor [K04357]
  EGFR (133234980): epidermal growth factor receptor [K04361; EC 2.7.10.1]
  GRB2 (133232885): growth factor receptor-bound protein 2 [K04364]
  RAF1 (133235543): RAF proto-oncogene serine/threonine-protein kinase [K04366; EC 2.7.11.1]
  MAP2K1 (133255661): mitogen-activated protein kinase kinase 1 [K04368; EC 2.7.12.2]
  MAP2K2 (133250870): mitogen-activated protein kinase kinase 2 [K04369; EC 2.7.12.2]
  MAPK1 (133229177): mitogen-activated protein kinase 1/3 [K04371; EC 2.7.11.24]
  MAPK3 (133238450): mitogen-activated protein kinase 1/3 [K04371; EC 2.7.11.24]
  133230626: serine/threonine-protein phosphatase 2A catalytic subunit [K04382; EC 3.1.3.16]
  PPP2CB (133239965): serine/threonine-protein phosphatase 2A catalytic subunit [K04382; EC 3.1.3.16]
  PPP2CA (133251273): serine/threonine-protein phosphatase 2A catalytic subunit [K04382; EC 3.1.3.16]
  AXIN2 (133232984): axin 2 [K04385]
  FASLG (133227752): tumor necrosis factor ligand superfamily member 6 [K04389]
  FAS (133239139): tumor necrosis factor receptor superfamily member 6 [K04390]
  CDC42 (133233811): cell division control protein 42 [K04393]
  CASP8 (133227120): caspase 8 [K04398; EC 3.4.22.61]
  TP53 (133231389): tumor protein p53 [K04451]
  AKT3 (133227689): RAC serine/threonine-protein kinase [K04456; EC 2.7.11.1]
  AKT2 (133230605): RAC serine/threonine-protein kinase [K04456; EC 2.7.11.1]
  AKT1 (133234666): RAC serine/threonine-protein kinase [K04456; EC 2.7.11.1]
  CHUK (133239280): inhibitor of nuclear factor kappa-B kinase subunit alpha [K04467; EC 2.7.11.10]
  CREBBP (133238183): E1A/CREB-binding protein [K04498; EC 2.3.1.48]
  EP300 (133248436): E1A/CREB-binding protein [K04498; EC 2.3.1.48]
  CCND1 (133241580): G1/S-specific cyclin-D1 [K04503]
  PSEN1 (133254934): presenilin 1 [K04505; EC 3.4.23.-]
  GNAS (133259475): guanine nucleotide-binding protein G(s) subunit alpha [K04632]
  133259478: guanine nucleotide-binding protein G(s) subunit alpha [K04632]
  RBL1 (133259688): retinoblastoma-like protein 1 [K04681]
  RPS6KB1 (133231708): ribosomal protein S6 kinase beta [K04688; EC 2.7.11.1]
  RPS6KB2 (133241528): ribosomal protein S6 kinase beta [K04688; EC 2.7.11.1]
  RELA (133241457): transcription factor p65 [K04735]
  PDGFRB (133251480): platelet-derived growth factor receptor beta [K05089; EC 2.7.10.1]
  IFNAR2 (133245194): interferon receptor 2 [K05131]
  TLR3 (133239889): toll-like receptor 3 [K05401]
  TBK1 (133247597): TANK-binding kinase 1 [K05410; EC 2.7.11.10]
  IRF3 (133230944): interferon regulatory factor 3 [K05411]
  133252533: interferon alpha-1-like [K05414]
  133253385: interferon alpha-G-like [K05414]
  MAGI1 (133235242): atrophin-1 interacting protein 3 (BAI1-associated protein 1) [K05631]
  LAMC1 (133228078): laminin, gamma 1 [K05635]
  LAMB1 (133246062): laminin, beta 1 [K05636]
  LAMA1 (133237633): laminin, alpha 1/2 [K05637]
  LAMA2 (133254009): laminin, alpha 1/2 [K05637]
  FN1 (133228549): fibronectin 1 [K05717]
  ITGB1 (133259024): integrin beta 1 [K05719]
  PTK2 (133260283): focal adhesion kinase 1 [K05725; EC 2.7.10.2]
  PXN (133228922): paxillin [K05760]
  TICAM1 (133250842): toll-like receptor adapter molecule 1 [K05842]
  CREB1 (133227791): cyclic AMP-responsive element-binding protein 1 [K05870]
  RFNG (133232724): fringe [K05948; EC 2.4.1.222]
  LFNG (133238809): fringe [K05948; EC 2.4.1.222]
  MFNG (133247938): fringe [K05948; EC 2.4.1.222]
  JAG1 (133258909): jagged-1 [K06052]
  RBPJ (133249425): recombining binding protein suppressor of hairless [K06053]
  RBPJL (133258791): recombining binding protein suppressor of hairless [K06053]
  HES1 (133244880): hairy and enhancer of split 1 [K06054]
  HDAC1 (133231116): histone deacetylase 1/2 [K06067; EC 3.5.1.98]
  HDAC2 (133253821): histone deacetylase 1/2 [K06067; EC 3.5.1.98]
  PRKCI (133247413): atypical protein kinase C iota type [K06069; EC 2.7.11.13]
  CRB3 (133250800): crumbs 3 [K06090]
  PALS1 (133254851): MAGUK p55 subfamily member 5 [K06091]
  PARD6A (133230323): partitioning defective protein 6 [K06093]
  PARD6G (133237426): partitioning defective protein 6 [K06093]
  PARD6B (133259894): partitioning defective protein 6 [K06093]
  LLGL1 (133232165): lethal(2) giant larvae protein [K06094]
  LLGL2 (133232877): lethal(2) giant larvae protein [K06094]
  COL1A1 (133232236): collagen type I alpha [K06236]
  COL1A2 (133245836): collagen type I alpha [K06236]
  COL4A4 (133229880): collagen type IV alpha [K06237]
  COL4A3 (133229935): collagen type IV alpha [K06237]
  COL4A6 (133243023): collagen type IV alpha [K06237]
  COL4A5 (133243026): collagen type IV alpha [K06237]
  COL4A2 (133258606): collagen type IV alpha [K06237]
  COL4A1 (133258607): collagen type IV alpha [K06237]
  COL6A3 (133244935): collagen type VI alpha [K06238]
  COL6A1 (133251430): collagen type VI alpha [K06238]
  COL6A2 (133251441): collagen type VI alpha [K06238]
  COL6A6 (133252337): collagen type VI alpha [K06238]
  COL6A5 (133252353): collagen type VI alpha [K06238]
  LAMA3 (133237559): laminin, alpha 3/5 [K06240]
  LAMA5 (133259439): laminin, alpha 3/5 [K06240]
  LAMA4 (133253831): laminin, alpha 4 [K06241]
  133235722: laminin, beta 2 [K06243]
  LAMB3 (133228165): laminin, beta 3 [K06244]
  LAMC2 (133228081): laminin, gamma 2 [K06246]
  LAMC3 (133257658): laminin, gamma 3 [K06247]
  CHAD (133232229): chondroadherin [K06248]
  RELN (133246020): reelin [K06249; EC 3.4.21.-]
  SPP1 (133249384): secreted phosphoprotein 1 [K06250]
  VTN (133231857): vitronectin [K06251]
  TNN (133228015): tenascin [K06252]
  TNR (133228017): tenascin [K06252]
  TNXB (133236475): tenascin [K06252]
  TNC (133253212): tenascin [K06252]
  IBSP (133249387): integrin binding sialoprotein [K06253]
  ITGA2B (133232547): integrin alpha 2B [K06476]
  ITGA1 (133233602): integrin alpha 1 [K06480]
  ITGA2 (133233601): integrin alpha 2 [K06481]
  ITGA3 (133232238): integrin alpha 3 [K06482]
  ITGA4 (133257651): integrin alpha 4 [K06483]
  ITGA5 (133247262): integrin alpha 5 [K06484]
  ITGA6 (133258554): integrin alpha 6 [K06485]
  ITGAV (133257476): integrin alpha V [K06487]
  ITGB3 (133232606): integrin beta 3 [K06493]
  ITGB4 (133232862): integrin beta 4 [K06525]
  ITGA7 (133247732): integrin alpha 7 [K06583]
  ITGA8 (133259097): integrin alpha 8 [K06584]
  ITGA9 (133235052): integrin alpha 9 [K06585]
  ITGA10 (133242395): integrin alpha 10 [K06586]
  ITGA11 (133255688): integrin alpha 11 [K06587]
  ITGB5 (133244090): integrin beta 5 [K06588]
  ITGB6 (133235119): integrin beta 6 [K06589]
  ITGB7 (133247305): integrin beta 7 [K06590]
  ITGB8 (133245921): integrin beta 8 [K06591]
  RB1 (133258224): retinoblastoma-associated protein [K06618]
  CDKN1B (133248083): cyclin-dependent kinase inhibitor 1B [K06624]
  CCNE1 (133230410): G1/S-specific cyclin-E1 [K06626]
  CCNE2 (133260706): G1/S-specific cyclin-E1 [K06626]
  CCNA2 (133249204): cyclin-A [K06627]
  CCNA1 (133258313): cyclin-A [K06627]
  ATR (133249340): serine/threonine-protein kinase ATR [K06640; EC 2.7.11.1]
  MDM2 (133247565): E3 ubiquitin-protein ligase Mdm2 [K06643; EC 2.3.2.27]
  FOXO1 (133258283): forkhead box protein O1 [K07201]
  MTOR (133227796): serine/threonine-protein kinase mTOR [K07203; EC 2.7.11.1]
  EIF4EBP1 (133240001): eukaryotic translation initiation factor 4E binding protein 1 [K07205]
  TSC1 (133257684): tuberous sclerosis 1 [K07206]
  TSC2 (133238107): tuberous sclerosis 2 [K07207]
  RHEB (133246666): Ras homolog enriched in brain [K07208]
  IKBKB (133240049): inhibitor of nuclear factor kappa-B kinase subunit beta [K07209; EC 2.7.11.10]
  IKBKG (133242832): inhibitor of nuclear factor kappa-B kinase subunit gamma [K07210]
  KRAS (133248006): GTPase KRas [K07827]
  NRAS (133243503): GTPase NRas [K07828]
  COL9A2 (133244769): collagen type IX alpha [K08131]
  COL9A1 (133254485): collagen type IX alpha [K08131]
  COL9A3 (133259426): collagen type IX alpha [K08131]
  CREB5 (133246201): cyclic AMP-responsive element-binding protein 5 [K09047]
  CREB3L1 (133227026): cyclic AMP-responsive element-binding protein 3 [K09048]
  CREB3L4 (133240447): cyclic AMP-responsive element-binding protein 3 [K09048]
  CREB3L2 (133246471): cyclic AMP-responsive element-binding protein 3 [K09048]
  CREB3L3 (133250867): cyclic AMP-responsive element-binding protein 3 [K09048]
  CREB3 (133253303): cyclic AMP-responsive element-binding protein 3 [K09048]
  HES2 (133227863): hairy and enhancer of split 2/6/7 [K09087]
  HES7 (133231406): hairy and enhancer of split 2/6/7 [K09087]
  HES6 (133244953): hairy and enhancer of split 2/6/7 [K09087]
  HEYL (133244789): hairy and enhancer of split related with YRPW motif [K09091]
  HEY2 (133253751): hairy and enhancer of split related with YRPW motif [K09091]
  HEY1 (133260566): hairy and enhancer of split related with YRPW motif [K09091]
  133227577: G1/S-specific cyclin-D2 [K10151]
  CCND2 (133248290): G1/S-specific cyclin-D2 [K10151]
  TUBG1 (133232463): tubulin gamma [K10389]
  133232464: tubulin gamma [K10389]
  UBR4 (133234471): E3 ubiquitin-protein ligase UBR4 [K10691; EC 2.3.2.27]
  TERT (133233798): telomerase reverse transcriptase [K11126; EC 2.7.7.49]
  JAK1 (133244473): Janus kinase 1 [K11217; EC 2.7.10.2]
  TYK2 (133250650): non-receptor tyrosine-protein kinase TYK2 [K11219; EC 2.7.10.2]
  STAT1 (133261771): signal transducer and activator of transcription 1 [K11220]
  STAT2 (133247703): signal transducer and activator of transcription 2 [K11221]
  TADA3 (133235156): transcriptional adapter 3 [K11315]
  PPP2R3C (133233947): serine/threonine-protein phosphatase 2A regulatory subunit B'' [K11583]
  PPP2R3B (133242195): serine/threonine-protein phosphatase 2A regulatory subunit B'' [K11583]
  PPP2R3A (133249885): serine/threonine-protein phosphatase 2A regulatory subunit B'' [K11583]
  PPP2R5A (133228138): serine/threonine-protein phosphatase 2A regulatory subunit B' [K11584]
  PPP2R5C (133234605): serine/threonine-protein phosphatase 2A regulatory subunit B' [K11584]
  PPP2R5D (133236292): serine/threonine-protein phosphatase 2A regulatory subunit B' [K11584]
  PPP2R5B (133241410): serine/threonine-protein phosphatase 2A regulatory subunit B' [K11584]
  PPP2R5E (133254806): serine/threonine-protein phosphatase 2A regulatory subunit B' [K11584]
  PTGS2 (133228103): prostaglandin-endoperoxide synthase 2 [K11987; EC 1.14.99.1]
  DLG1 (133244554): disks large protein 1 [K12076]
  NFX1 (133252912): transcriptional repressor NF-X1 [K12236]
  NHERF1 (133232905): sodium/hydrogen exchange regulatory cofactor NHE-RF1 [K13365]
  BCAP31 (133242790): B-cell receptor-associated protein 31 [K14009]
  BAK1 (133236113): Bcl-2 homologous antagonist/killer [K14021]
  MX2 (133250629): interferon-induced GTP-binding protein Mx [K14754]
  MX1 (133250635): interferon-induced GTP-binding protein Mx [K14754]
  SCRIB (133260075): protein scribble [K16175]
  THBS1 (133256039): thrombospondin 1 [K16857]
  E2F1 (133259620): transcription factor E2F1 [K17454]
  COL2A1 (133247470): collagen type II alpha [K19719]
  NOTCH2 (133243028): Notch 2 [K20994]
  NOTCH4 (133236463): Notch 4 [K20996]
  DLG3 (133243206): discs large protein 3 [K21098]
